# Protein homeostasis > ubiquitin-proteasome system > 26S proteasome > 20S core particle > beta-type components

Organism: Malus domestica
Source: MapMan bin assignment (PLAZA 5.0)

Protein homeostasis > ubiquitin-proteasome system > 26S proteasome > 20S core particle > beta-type components > component beta type-1 (4):
- MD08G1124600
- MD13G1234400
- MD15G1103300
- MD16G1239000

Protein homeostasis > ubiquitin-proteasome system > 26S proteasome > 20S core particle > beta-type components > component beta type-2 (2):
- MD09G1020800
- MD17G1021000

Protein homeostasis > ubiquitin-proteasome system > 26S proteasome > 20S core particle > beta-type components > component beta type-3 (2):
MD00G1028400 MD15G1344700

Protein homeostasis > ubiquitin-proteasome system > 26S proteasome > 20S core particle > beta-type components > component beta type-4 (2):
- MD16G1197000
- MD13G1196600

Protein homeostasis > ubiquitin-proteasome system > 26S proteasome > 20S core particle > beta-type components > component beta type-5 (2):
- MD16G1116800
- MD10G1030600

Protein homeostasis > ubiquitin-proteasome system > 26S proteasome > 20S core particle > beta-type components > component beta type-6 (2):
MD02G1204000, MD07G1122000

Protein homeostasis > ubiquitin-proteasome system > 26S proteasome > 20S core particle > beta-type components > component beta type-7 (5):
MD02G1138100, MD03G1112600, MD09G1118400, MD11G1131600, MD15G1251900

Identifier: 19.2.5.1.2
Parent bin: Protein homeostasis > ubiquitin-proteasome system > 26S proteasome > 20S core particle
Child terms with annotated genes: Protein homeostasis > ubiquitin-proteasome system > 26S proteasome > 20S core particle > beta-type components > component beta type-1 (4); Protein homeostasis > ubiquitin-proteasome system > 26S proteasome > 20S core particle > beta-type components > component beta type-2 (2); Protein homeostasis > ubiquitin-proteasome system > 26S proteasome > 20S core particle > beta-type components > component beta type-3 (2); Protein homeostasis > ubiquitin-proteasome system > 26S proteasome > 20S core particle > beta-type components > component beta type-4 (2); Protein homeostasis > ubiquitin-proteasome system > 26S proteasome > 20S core particle > beta-type components > component beta type-5 (2); Protein homeostasis > ubiquitin-proteasome system > 26S proteasome > 20S core particle > beta-type components > component beta type-6 (2); Protein homeostasis > ubiquitin-proteasome system > 26S proteasome > 20S core particle > beta-type components > component beta type-7 (5)
